NAD(+) biosynthesis in Rhizobium subbaraonis

Class: Cofactor biosynthesis. Proteins placed by automatic annotation (unreviewed entries).

Sub-pathway: iminoaspartate from L-aspartate (dehydrogenase route)
Step 1 of 1: aspartate dehydrogenase (EC 1.4.1.21). Genes: nadX (SAMN05892877_12268, A0A285UX97)
  L-aspartate + NADP(+) + H2O = oxaloacetate + NH4(+) + NADPH + H(+) [RHEA:11784]
  L-aspartate + NAD(+) + H2O = oxaloacetate + NH4(+) + NADH + H(+) [RHEA:11788]

Sub-pathway: iminoaspartate from L-aspartate (oxidase route)
Step 1 of 1: L-aspartate oxidase (EC 1.4.3.16). Genes: SAMN05892877_106236 (A0A285UDP4)
  L-aspartate + O2 = iminosuccinate + H2O2 [RHEA:25876]

Sub-pathway: nicotinate D-ribonucleotide from nicotinate
Step 1 of 1: nicotinate phosphoribosyltransferase (EC 6.3.4.21). Genes: pncB (SAMN05892877_11520, A0A285UU19)
  5-phospho-alpha-D-ribose 1-diphosphate + nicotinate + ATP + H2O = nicotinate beta-D-ribonucleotide + ADP + phosphate + diphosphate [RHEA:36163]

Sub-pathway: quinolinate from iminoaspartate
Step 1 of 1: quinolinate synthase (EC 2.5.1.72). Genes: nadA (SAMN05892877_106237, A0A285UD91)
  iminosuccinate + dihydroxyacetone phosphate = quinolinate + phosphate + 2 H2O + H(+) [RHEA:25888]

Sub-pathway: nicotinate D-ribonucleotide from quinolinate
Step 1 of 1: nicotinate-nucleotide diphosphorylase (carboxylating) (EC 2.4.2.19). Genes: SAMN05892877_106235 (A0A285UDG3)
  nicotinate beta-D-ribonucleotide + CO2 + diphosphate = quinolinate + 5-phospho-alpha-D-ribose 1-diphosphate + 2 H(+) [RHEA:12733]

Sub-pathway: deamido-NAD(+) from nicotinate D-ribonucleotide
Step 1 of 1: nicotinate-nucleotide adenylyltransferase (EC 2.7.7.18). Genes: nadD (SAMN05892877_104187, A0A285UAZ0)
  nicotinate beta-D-ribonucleotide + ATP + H(+) = deamido-NAD(+) + diphosphate [RHEA:22860]

Sub-pathway: NAD(+) from deamido-NAD(+) (L-Gln route)
Step 1 of 1: NAD(+) synthase (glutamine-hydrolyzing) (EC 6.3.5.1). Genes: nadE (SAMN05892877_110143, A0A285URB6), nadE (SAMN05892877_12463, A0A285UYU1)
  deamido-NAD(+) + L-glutamine + ATP + H2O = L-glutamate + AMP + diphosphate + NAD(+) + H(+) [RHEA:24384]

Sub-pathway: NAD(+) from deamido-NAD(+) (ammonia route)
Step 1 of 1: NAD(+) synthase (EC 6.3.1.5). Genes: nadE (SAMN05892877_12324, A0A285UXK3), nadE (SAMN05892877_1477, A0A285V274)
  deamido-NAD(+) + NH4(+) + ATP = AMP + diphosphate + NAD(+) + H(+) [RHEA:21188]
